Pyrimidine metabolism - Thalassomonas viridans
KEGG pathway tvd00240
Organism: Thalassomonas viridans (Prokaryotes > Bacteria > other Gammaproteobacteria > Thalassomonas)
The steps and any description are KEGG's general ones. This genome's genes are matched to them by orthology.
Class: Metabolism > Nucleotide metabolism

Pyrimidine ribonucleotide biosynthesis, UMP => UDP/UTP,CDP/CTP (module M00052, complete in this genome):
1) UMP <=> UDP. ATP + UMP <=> ADP + UDP (R00158, EC 2.7.4.22). Catalysed by uridylate kinase: pyrH (SG34_008550).
2) UDP <=> UTP. ATP + UDP <=> ADP + UTP (R00156, EC 2.7.4.6). Catalysed by nucleoside-diphosphate kinase: ndk (SG34_004780).
3) UTP => CTP. ATP + UTP + Ammonia <=> ADP + Orthophosphate + CTP (R00571, EC 6.3.4.2). Catalysed by CTP synthase: SG34_005540. Alternatively: ATP + UTP + L-Glutamine + H2O <=> ADP + Orthophosphate + CTP + L-Glutamate (R00573, EC 6.3.4.2). Catalysed by CTP synthase: SG34_005540.
4) CTP <=> CDP. ATP + CDP <=> ADP + CTP (R00570, EC 2.7.4.6). Catalysed by nucleoside-diphosphate kinase: ndk.

Deoxyribonucleotide biosynthesis, ADP/GDP/CDP/UDP => dATP/dGTP/dCTP/dUTP (module M00053, complete in this genome):
1) ADP => dADP. dADP + Thioredoxin disulfide + H2O <=> Thioredoxin + ADP (R02017, EC 1.17.4.1). Catalysed by ribonucleoside-diphosphate reductase alpha chain: nrdA (SG34_016430); ribonucleoside-diphosphate reductase beta chain: nrdB (SG34_016435).
2) dADP => dATP. ATP + dADP <=> ADP + dATP (R01137, EC 2.7.4.6). Catalysed by nucleoside-diphosphate kinase: ndk.
3) New starting compound: GDP => dGDP. dGDP + Thioredoxin disulfide + H2O <=> GDP + Thioredoxin (R02019, EC 1.17.4.1). Catalysed by ribonucleoside-diphosphate reductase alpha chain: nrdA; ribonucleoside-diphosphate reductase beta chain: nrdB.
4) dGDP => dGTP. ATP + dGDP <=> ADP + dGTP (R01857, EC 2.7.4.6). Catalysed by nucleoside-diphosphate kinase: ndk.
5) New starting compound: CDP => dCDP. dCDP + Thioredoxin disulfide + H2O <=> Thioredoxin + CDP (R02024, EC 1.17.4.1). Catalysed by ribonucleoside-diphosphate reductase alpha chain: nrdA; ribonucleoside-diphosphate reductase beta chain: nrdB.
6) dCDP <=> dCTP. ATP + dCDP <=> ADP + dCTP (R02326, EC 2.7.4.6). Catalysed by nucleoside-diphosphate kinase: ndk.
7) New starting compound: UDP => dUDP. dUDP + Thioredoxin disulfide + H2O <=> Thioredoxin + UDP (R02018, EC 1.17.4.1). Catalysed by ribonucleoside-diphosphate reductase alpha chain: nrdA; ribonucleoside-diphosphate reductase beta chain: nrdB.
8) dUDP <=> dUTP. ATP + dUDP <=> ADP + dUTP (R02331, EC 2.7.4.6). Catalysed by nucleoside-diphosphate kinase: ndk.

De novo pyrimidine biosynthesis, glutamine (+ PRPP) => UMP (module M00051, partly present):
1) L-Glutamine => Carbamoyl phosphate. 2 ATP + L-Glutamine + HCO3- + H2O <=> 2 ADP + Orthophosphate + L-Glutamate + Carbamoyl phosphate (R00575, EC 6.3.5.5). Catalysed by carbamoyl-phosphate synthase large subunit: carB (SG34_017765); carbamoyl-phosphate synthase small subunit: carA (SG34_017770).
2) Carbamoyl phosphate => N-Carbamoyl-L-aspartate. Carbamoyl phosphate + L-Aspartate <=> Orthophosphate + N-Carbamoyl-L-aspartate (R01397, EC 2.1.3.2). Catalysed by aspartate carbamoyltransferase catalytic subunit: SG34_024840, SG34_033335.
3) N-Carbamoyl-L-aspartate <=> (S)-Dihydroorotate. (S)-Dihydroorotate + H2O <=> N-Carbamoyl-L-aspartate (R01993, EC 3.5.2.3). Catalysed by dihydroorotase: pyrC (SG34_014455), SG34_015925.
4) (S)-Dihydroorotate <=> Orotate. (S)-Dihydroorotate + Quinone <=> Orotate + Hydroquinone (R01868, EC 1.3.5.2). Catalysed by dihydroorotate dehydrogenase: pyrD (SG34_012590).
5) Orotate + 5-Phospho-alpha-D-ribose 1-diphosphate <=> Orotidine 5'-phosphate. Orotidine 5'-phosphate + Diphosphate <=> Orotate + 5-Phospho-alpha-D-ribose 1-diphosphate (R01870, EC 2.4.2.10). Catalysed by orotate phosphoribosyltransferase: pyrE (SG34_001270).
6) Orotidine 5'-phosphate => UMP. Orotidine 5'-phosphate <=> UMP + CO2 (R00965, EC 4.1.1.23). Catalysed by orotidine-5'-phosphate decarboxylase: pyrF (SG34_016370).

Pyrimidine deoxyribonucleotide biosynthesis, UDP => dTTP (module M00938, partly present):
1) UDP => dUDP. Reaction R02018 (nrdA, nrdB), as in step 7 of module M00053.
2) dUDP <=> dUTP. Reaction R02331 (ndk), as in step 8 of module M00053.
3) dUTP => dUMP. Reaction R02100. No gene is listed for this step.
4) dUMP => dTMP. dUMP + 5,10-Methylenetetrahydrofolate <=> Dihydrofolate + dTMP (R02101, EC 2.1.1.45). Catalysed by thymidylate synthase: SG34_022495.
5) dTMP => dTDP. ATP + dTMP <=> ADP + dTDP (R02094, EC 2.7.4.9). Catalysed by dTMP kinase: SG34_012490.
6) dTDP <=> dTTP. ATP + dTDP <=> ADP + dTTP (R02093, EC 2.7.4.6). Catalysed by nucleoside-diphosphate kinase: ndk.

Pyrimidine degradation, uracil => beta-alanine, thymine => 3-aminoisobutanoate (module M00046, partly present):
1) Uracil <=> 5,6-Dihydrouracil. 5,6-Dihydrouracil + NAD+ <=> Uracil + NADH + H+ (R00977, EC 1.3.1.1). Catalysed by dihydropyrimidine dehydrogenase (NAD+) subunit PreT: SG34_032200; dihydropyrimidine dehydrogenase (NAD+) subunit PreA: preA (SG34_032195).
2) 5,6-Dihydrouracil <=> 3-Ureidopropionate. Reaction R02269. No gene is listed for this step.
3) 3-Ureidopropionate => beta-Alanine. 3-Ureidopropionate + H2O <=> beta-Alanine + CO2 + Ammonia (R00905, EC 3.5.1.6). Catalysed by beta-ureidopropionase / N-carbamoyl-L-amino-acid hydrolase: SG34_033315.
4) New starting compound: Thymine <=> (R)-5,6-Dihydrothymine. (R)-5,6-Dihydrothymine + NAD+ <=> Thymine + NADH + H+ (R11026, EC 1.3.1.1). Catalysed by dihydropyrimidine dehydrogenase (NAD+) subunit PreT: SG34_032200; dihydropyrimidine dehydrogenase (NAD+) subunit PreA: preA.
5) (R)-5,6-Dihydrothymine <=> (R)-3-Ureidoisobutyrate. Reaction R03055. No gene is listed for this step.
6) (R)-3-Ureidoisobutyrate => (R)-3-Amino-2-methylpropanoate. (R)-3-Ureidoisobutyrate + H2O <=> (R)-3-Amino-2-methylpropanoate + CO2 + Ammonia (R04666, EC 3.5.1.6). Catalysed by beta-ureidopropionase / N-carbamoyl-L-amino-acid hydrolase: SG34_033315.

Further reactions:
  Uracil => UMP. UMP + Diphosphate <=> Uracil + 5-Phospho-alpha-D-ribose 1-diphosphate (R00966, EC 2.4.2.9). Catalysed by uracil phosphoribosyltransferase: upp (SG34_017170), upp (SG34_030695), upp (SG34_030710).
  UMP => Uridine. UMP + H2O <=> Uridine + Orthophosphate (R00963, EC 3.1.3.5, 3.1.3.-). Catalysed by 5'/3'-nucleotidase: surE (SG34_005580); pyrimidine 5'-nucleotidase: yjjG (SG34_000440); 5'-nucleotidase / UDP-sugar diphosphatase: SG34_014865.
  Uridine => UMP. ATP + Uridine <=> ADP + UMP (R00964, EC 2.7.1.48). Catalysed by uridine kinase: udk (SG34_017150).
  UMP => Uracil. UMP + H2O <=> Uracil + D-Ribose 5-phosphate (R12955, EC 3.2.2.10). Catalysed by pyrimidine/purine-5'-nucleotide nucleosidase: SG34_008450.
  Uridine => UMP. UTP + Uridine <=> UDP + UMP (R00967). Catalysed by uridine kinase: udk.
  Uridine => UMP. GTP + Uridine <=> GDP + UMP (R00968, EC 2.7.1.48). Catalysed by uridine kinase: udk.
  Uridine => UMP. ITP + Uridine <=> IDP + UMP (R00970). Catalysed by uridine kinase: udk.
  Uridine => UMP. dGTP + Uridine <=> dGDP + UMP (R01880). Catalysed by uridine kinase: udk.
  Uridine => UMP. dTTP + Uridine <=> dTDP + UMP (R02097). Catalysed by uridine kinase: udk.
  Uridine => UMP. dCTP + Uridine <=> dCDP + UMP (R02327). Catalysed by uridine kinase: udk.
  Uridine => UMP. dUTP + Uridine <=> dUDP + UMP (R02332). Catalysed by uridine kinase: udk.
  dUMP => dUDP. ATP + dUMP <=> ADP + dUDP (R02098, EC 2.7.4.9). Catalysed by dTMP kinase: SG34_012490.
  dUMP => Deoxyuridine. dUMP + H2O <=> Deoxyuridine + Orthophosphate (R02102, EC 3.1.3.5, 3.1.3.89, 3.1.3.-). Catalysed by 5'/3'-nucleotidase: surE; 5'-deoxynucleotidase: yfbR (SG34_018200); pyrimidine 5'-nucleotidase: yjjG; 5'-nucleotidase / UDP-sugar diphosphatase: SG34_014865.
  Deoxyuridine => dUMP. ATP + Deoxyuridine <=> ADP + dUMP (R02099, EC 2.7.1.21). Catalysed by thymidine kinase: SG34_017165.
  Deoxyuridine <=> Uracil. Deoxyuridine + Orthophosphate <=> Uracil + 2-Deoxy-D-ribose 1-phosphate (R02484, EC 2.4.2.4). Catalysed by thymidine phosphorylase: SG34_008650, deoA (SG34_017175).
  dTMP => Thymidine. dTMP + H2O <=> Thymidine + Orthophosphate (R01569, EC 3.1.3.5, 3.1.3.89, 3.1.3.-). Catalysed by 5'/3'-nucleotidase: surE; 5'-deoxynucleotidase: yfbR; pyrimidine 5'-nucleotidase: yjjG; 5'-nucleotidase / UDP-sugar diphosphatase: SG34_014865.
  Thymidine => dTMP. ATP + Thymidine <=> ADP + dTMP (R01567, EC 2.7.1.21). Catalysed by thymidine kinase: SG34_017165.
  dTMP => Thymine. dTMP + H2O <=> Thymine + 2-Deoxy-D-ribose 1-phosphate (R12956, EC 3.2.2.10). Catalysed by pyrimidine/purine-5'-nucleotide nucleosidase: SG34_008450.
  Thymidine <=> Thymine + 2-Deoxy-D-ribose 1-phosphate. Thymidine + Orthophosphate <=> Thymine + 2-Deoxy-D-ribose 1-phosphate (R01570, EC 2.4.2.4). Catalysed by thymidine phosphorylase: SG34_008650, deoA.
  dTTP => dTMP. dTTP + H2O <=> dTMP + Diphosphate (R11323, EC 3.6.1.9, 3.6.1.-). Catalysed by nucleoside triphosphate diphosphatase: mazG (SG34_005505); nucleoside triphosphate pyrophosphatase: maf (SG34_024640).
  UTP => UMP. UTP + H2O <=> UMP + Diphosphate (R00662, EC 3.6.1.9, 3.6.1.-). Catalysed by nucleoside triphosphate diphosphatase: mazG; nucleoside triphosphate pyrophosphatase: maf; UTP pyrophosphatase: SG34_007775.
  UTP => dUTP. UTP + Formate <=> dUTP + CO2 + H2O (R11635, EC 1.1.98.6). Catalysed by ribonucleoside-triphosphate reductase (formate): nrdD (SG34_010650).
  CTP => CMP. CTP + H2O <=> CMP + Diphosphate (R00515, EC 3.6.1.9, 3.6.1.-). Catalysed by nucleoside triphosphate diphosphatase: mazG; nucleoside triphosphate pyrophosphatase: maf.
  CMP => Cytosine. CMP + H2O <=> Cytosine + D-Ribose 5-phosphate (R00510, EC 3.2.2.10). Catalysed by pyrimidine/purine-5'-nucleotide nucleosidase: SG34_008450.
  Cytosine => Uracil. Cytosine + H2O <=> Uracil + Ammonia (R00974, EC 3.5.4.1). Catalysed by cytosine/creatinine deaminase: SG34_018870.
  Cytidine => CMP. ATP + Cytidine <=> ADP + CMP (R00513, EC 2.7.1.48). Catalysed by uridine kinase: udk.
  CMP => Cytidine. CMP + H2O <=> Cytidine + Orthophosphate (R00511, EC 3.1.3.5, 3.1.3.-). Catalysed by 5'/3'-nucleotidase: surE; pyrimidine 5'-nucleotidase: yjjG; 5'-nucleotidase / UDP-sugar diphosphatase: SG34_014865.
  Cytidine => CMP. UTP + Cytidine <=> UDP + CMP (R00516). Catalysed by uridine kinase: udk.
  CMP <=> CDP. ATP + CMP <=> ADP + CDP (R00512, EC 2.7.4.25). Catalysed by CMP/dCMP kinase: cmk (SG34_016395).
  dCMP => Deoxycytidine. dCMP + H2O <=> Deoxycytidine + Orthophosphate (R01664, EC 3.1.3.5, 3.1.3.89, 3.1.3.-). Catalysed by 5'/3'-nucleotidase: surE; 5'-deoxynucleotidase: yfbR; pyrimidine 5'-nucleotidase: yjjG; 5'-nucleotidase / UDP-sugar diphosphatase: SG34_014865.
  dCMP <=> dCDP. ATP + dCMP <=> ADP + dCDP (R01665, EC 2.7.4.25). Catalysed by CMP/dCMP kinase: cmk.
  2'-Deoxy-5-hydroxymethylcytidine-5'-diphosphate => 2'-Deoxy-5-hydroxymethylcytidine-5'-triphosphate. 2'-Deoxy-5-hydroxymethylcytidine-5'-diphosphate + ATP <=> 2'-Deoxy-5-hydroxymethylcytidine-5'-triphosphate + ADP (R00139, EC 2.7.4.6). Catalysed by nucleoside-diphosphate kinase: ndk.
  Deoxycytidine => Deoxyuridine. Deoxycytidine + H2O <=> Deoxyuridine + Ammonia (R02485, EC 3.5.4.5). Catalysed by cytidine deaminase: SG34_017180.
  dCTP => dUTP. dCTP + H2O <=> dUTP + Ammonia (R02325, EC 3.5.4.13). Catalysed by dCTP deaminase: dcd (SG34_016945).
  Cytidine => CMP. GTP + Cytidine <=> GDP + CMP (R00517, EC 2.7.1.48). Catalysed by uridine kinase: udk.
  Cytidine => CMP. dATP + Cytidine <=> dADP + CMP (R01548). Catalysed by uridine kinase: udk.
  Cytidine => Uridine. Cytidine + H2O <=> Uridine + Ammonia (R01878, EC 3.5.4.5). Catalysed by cytidine deaminase: SG34_017180.
  Cytidine => CMP. dGTP + Cytidine <=> dGDP + CMP (R02091). Catalysed by uridine kinase: udk.
  Cytidine => CMP. dCTP + Cytidine <=> dCDP + CMP (R02371). Catalysed by uridine kinase: udk.
  Cytidine => CMP. dUTP + Cytidine <=> dUDP + CMP (R02372). Catalysed by uridine kinase: udk.
  CTP => dCTP. CTP + Formate <=> dCTP + CO2 + H2O (R11636, EC 1.1.98.6). Catalysed by ribonucleoside-triphosphate reductase (formate): nrdD.
  5-Methylcytosine => Thymine. 5-Methylcytosine + H2O <=> Thymine + Ammonia (R01411, EC 3.5.4.1). Catalysed by cytosine/creatinine deaminase: SG34_018870.
  3'-UMP => Uridine. 3'-UMP + H2O <=> Uridine + Orthophosphate (R01877, EC 3.1.3.6). Catalysed by 5'/3'-nucleotidase: surE.
  3'-CMP => Cytidine. 3'-CMP + H2O <=> Cytidine + Orthophosphate (R02370, EC 3.1.3.6). Catalysed by 5'/3'-nucleotidase: surE.

Modules complete in this genome:
  Pyrimidine ribonucleotide biosynthesis, UMP => UDP/UTP,CDP/CTP (M00052)
  Deoxyribonucleotide biosynthesis, ADP/GDP/CDP/UDP => dATP/dGTP/dCTP/dUTP (M00053)
